Pathway: Arginine biosynthesis - Methylocystis rosea
KEGG pathway mros00220
Organism: Methylocystis rosea (Prokaryotes > Bacteria > Alphaproteobacteria > Methylocystis)
The steps and any description are KEGG's general ones. This genome's genes are matched to them by orthology.
Class: Metabolism > Amino acid metabolism

[Ornithine biosynthesis, glutamate => ornithine (module M00028, complete in this genome)]
1) L-Glutamate => N-Acetyl-L-glutamate. Acetyl-CoA + L-Glutamate <=> CoA + N-Acetyl-L-glutamate (R00259, EC 2.3.1.1). Catalysed by glutamate N-acetyltransferase / amino-acid N-acetyltransferase: argJ (EHO51_02430).
2) N-Acetyl-L-glutamate => N-Acetyl-L-glutamate 5-phosphate. ATP + N-Acetyl-L-glutamate <=> ADP + N-Acetyl-L-glutamate 5-phosphate (R02649, EC 2.7.2.8). Catalysed by acetylglutamate kinase: argB (EHO51_01855).
3) N-Acetyl-L-glutamate 5-phosphate => N-Acetyl-L-glutamate 5-semialdehyde. N-Acetyl-L-glutamate 5-semialdehyde + Orthophosphate + NADP+ <=> N-Acetyl-L-glutamate 5-phosphate + NADPH + H+ (R03443, EC 1.2.1.38). Catalysed by N-acetyl-gamma-glutamyl-phosphate reductase: argC (EHO51_04495).
4) N-Acetyl-L-glutamate 5-semialdehyde => N-Acetylornithine. N-Acetylornithine + 2-Oxoglutarate <=> N-Acetyl-L-glutamate 5-semialdehyde + L-Glutamate (R02283, EC 2.6.1.11). Catalysed by acetylornithine/N-succinyldiaminopimelate aminotransferase: EHO51_13795, EHO51_16585.
5) N-Acetylornithine => L-Ornithine. N-Acetylornithine + H2O <=> Acetate + L-Ornithine (R00669, EC 3.5.1.16). Catalysed by acetylornithine deacetylase: argE (EHO51_05745). Alternatively: N-Acetylornithine + L-Glutamate <=> L-Ornithine + N-Acetyl-L-glutamate (R02282, EC 2.3.1.35). Catalysed by glutamate N-acetyltransferase / amino-acid N-acetyltransferase: argJ.

[Ornithine-ammonia cycle (module M00978, complete in this genome)]
1) Ammonia => L-Glutamine. ATP + L-Glutamate + Ammonia <=> ADP + Orthophosphate + L-Glutamine (R00253, EC 6.3.1.2). Catalysed by glutamine synthetase: glnA (EHO51_09290).
2) L-Glutamine => Carbamoyl phosphate. 2 ATP + L-Glutamine + HCO3- + H2O <=> 2 ADP + Orthophosphate + L-Glutamate + Carbamoyl phosphate (R00575, EC 6.3.5.5). Catalysed by carbamoyl-phosphate synthase large subunit: EHO51_07295; carbamoyl-phosphate synthase small subunit: EHO51_05425.
3) Carbamoyl phosphate => L-Citrulline. Carbamoyl phosphate + L-Ornithine <=> Orthophosphate + L-Citrulline (R01398, EC 2.1.3.3). Catalysed by ornithine carbamoyltransferase: argF (EHO51_13790).
4) L-Citrulline => N-(L-Arginino)succinate. ATP + L-Citrulline + L-Aspartate <=> AMP + Diphosphate + N-(L-Arginino)succinate (R01954, EC 6.3.4.5). Catalysed by argininosuccinate synthase: EHO51_10520.
5) N-(L-Arginino)succinate => L-Arginine. N-(L-Arginino)succinate <=> Fumarate + L-Arginine (R01086, EC 4.3.2.1). Catalysed by argininosuccinate lyase: argH (EHO51_14025).
6) L-Arginine => CO2 + Ammonia. L-Arginine + 2 H2O <=> L-Ornithine + CO2 + 2 Ammonia (R13308, EC 3.5.3.27). Catalysed by arginine dihydrolase: EHO51_02225.

[Further reactions]
N-Acetyl-L-citrulline => L-Citrulline. N-Acetyl-L-citrulline + H2O <=> Acetate + L-Citrulline (R09107, EC 3.5.1.16). Catalysed by acetylornithine deacetylase: argE.
L-Glutamate <=> Ammonia. L-Glutamate + NAD+ + H2O <=> 2-Oxoglutarate + Ammonia + NADH + H+ (R00243, EC 1.4.1.2, 1.4.1.3). Catalysed by glutamate dehydrogenase (NAD(P)+): EHO51_11165; glutamate dehydrogenase: EHO51_01625.
L-Glutamate <=> Ammonia. L-Glutamate + NADP+ + H2O <=> 2-Oxoglutarate + Ammonia + NADPH + H+ (R00248, EC 1.4.1.3). Catalysed by glutamate dehydrogenase (NAD(P)+): EHO51_11165.
L-Glutamine => Ammonia. L-Glutamine + H2O <=> L-Glutamate + Ammonia (R00256, EC 3.5.1.2, 6.3.5.5). Catalysed by glutaminase: glsA (EHO51_05600); carbamoyl-phosphate synthase large subunit: EHO51_07295; carbamoyl-phosphate synthase small subunit: EHO51_05425; phosphoribosylformylglycinamidine synthase subunit PurQ / glutaminase: purQ (EHO51_02575).
2-Oxoglutarate => L-Glutamate. L-Aspartate + 2-Oxoglutarate <=> Oxaloacetate + L-Glutamate (R00355, EC 2.6.1.1). Catalysed by aspartate aminotransferase: EHO51_08570.

[Modules complete in this genome]
Ornithine biosynthesis, glutamate => ornithine (M00028)
Arginine biosynthesis, ornithine => arginine (M00844)
Ornithine-ammonia cycle (M00978)
